L-valine biosynthesis in Prevotella communis

Class: Amino-acid biosynthesis. Proteins placed by automatic annotation (unreviewed entries).

Sub-pathway: L-valine from pyruvate
Step 1 of 4: acetolactate synthase (EC 2.2.1.6). Genes: SAMN04487901_10877 (A0A1H0HGJ2), SAMN04487901_10878 (A0A1H0HGV8)
  2 pyruvate + H(+) = (2S)-2-acetolactate + CO2 [RHEA:25249]
Step 3 of 4: dihydroxy-acid dehydratase (EC 4.2.1.9). Genes: ilvD (SAMN04487901_10879, A0A1G7WLC5)
  (2R)-2,3-dihydroxy-3-methylbutanoate = 3-methyl-2-oxobutanoate + H2O [RHEA:24809]
  (2R,3R)-2,3-dihydroxy-3-methylpentanoate = (S)-3-methyl-2-oxopentanoate + H2O [RHEA:27694]
Step 4 of 4: branched-chain-amino-acid transaminase (EC 2.6.1.42). Genes: SAMN04487901_108112 (A0A1G7WNI5)
  L-leucine + 2-oxoglutarate = 4-methyl-2-oxopentanoate + L-glutamate [RHEA:18321]
  L-isoleucine + 2-oxoglutarate = (S)-3-methyl-2-oxopentanoate + L-glutamate [RHEA:24801]
  L-valine + 2-oxoglutarate = 3-methyl-2-oxobutanoate + L-glutamate [RHEA:24813]

Not placed at a step:
Other members. Genes: SAMN04487901_10494 (A0A1H0G413)
